A KEGG organism pathway
Organism: Pseudochaenichthys georgianus (South Georgia icefish) (Eukaryotes > Animals > Fishes > other Teleostei)
Projected from a reference pathway through KEGG orthologs, so not all of it need apply to this organism.

Reactions
Phosphatidylcholine => Linoleate. Phosphatidylcholine + H2O <=> 1-Acyl-sn-glycero-3-phosphocholine + Linoleate (R07064, EC 3.1.1.4). Catalysed by secretory phospholipase A2: pla2g12a (117449365), pla2g10 (117450537), 117452033, pla2g1b (117452843), pla2g3 (117455819), 117456226, 117456227, 117456583, proca1 (117456951), pla2g12b (117459895), 117467454; phospholipase B1, membrane-associated: 117439660, si:dkey-177p2.18 (117467279), plb1 (117467890); cytosolic phospholipase A2: pla2g4ab (117445267), 117450720, 117451388; HRAS-like suppressor 3: plaat1l (117442018), 117454415, 117467784.
Linoleate => 9(10)-EpOME. Linoleate + Oxygen + NADPH + H+ <=> 9(10)-EpOME + NADP+ + H2O (R07055, EC 1.14.14.1). Catalysed by cytochrome P450 family 2 subfamily J: 117455593.
Linoleate => 12(13)-EpOME. Linoleate + Oxygen + NADPH + H+ <=> 12(13)-EpOME + NADP+ + H2O (R07056, EC 1.14.14.1). Catalysed by cytochrome P450 family 2 subfamily J: 117455593.

Name of this pathway: Linoleic acid metabolism - Pseudochaenichthys georgianus (South Georgia icefish)
KEGG pathway pgeo00591
Class: Metabolism > Lipid metabolism
